A KEGG organism pathway
Organism: Christensenella minuta (Prokaryotes > Bacteria > Clostridia > Christensenella)
Genes are placed on KEGG's reference pathway by orthology. The organism may not use every step.

[Reactions]
L-Tyrosine <=> 3-(4-Hydroxyphenyl)pyruvate. L-Tyrosine + 2-Oxoglutarate <=> 3-(4-Hydroxyphenyl)pyruvate + L-Glutamate (R00734, EC 2.6.1.1, 2.6.1.9). Catalysed by aspartate aminotransferase: B1H56_14150; histidinol-phosphate aminotransferase: B1H56_08455.

Name of this pathway: Tyrosine metabolism - Christensenella minuta
KEGG pathway cmiu00350
Class: Metabolism > Amino acid metabolism
